Clusters of the STRING functional association network
Organism: Idiomarina abyssalis

Transcription termination, and RNA polymerase: nusA, rho, rpoC, rpoB, nusG
Mixed, incl. Polysaccharide biosynthetic process, and Polyketide sugar unit biosynthesis: SFT36709.1, SFT36990.1, SFT39859.1, SFT39876.1, SFT39892.1, SFT46385.1, SFT46407.1, SFT46422.1, SFT46444.1, SFT46466.1, SFT46484.1, SFT69320.1, SFT69351.1, SFT69368.1, SFT69386.1, SFT69411.1, SFT69427.1, SFT69455.1, SFT69468.1, SFT69479.1, SFT69496.1, SFT69511.1, SFT69521.1, SFT69541.1, SFT69559.1, SFT69577.1, SFT69587.1, SFT69606.1, SFT69626.1, SFT69642.1, SFT69661.1, SFT69676.1, SFT69702.1, SFT69722.1, SFT69737.1, SFT69751.1, SFT69769.1, SFT69790.1, SFT69811.1, SFT69829.1, SFT69851.1, SFT69871.1, SFT69904.1, SFT69926.1, SFT74368.1
Mixed, incl. Polysaccharide biosynthetic process, and Polyketide sugar unit biosynthesis: SFT36709.1, SFT46385.1, SFT46407.1, SFT46422.1, SFT46444.1, SFT46466.1, SFT46484.1, SFT69351.1, SFT69427.1, SFT69455.1, SFT69468.1, SFT69479.1, SFT69496.1, SFT69511.1, SFT69521.1, SFT69541.1, SFT69559.1, SFT69577.1, SFT69587.1, SFT69606.1, SFT69626.1, SFT69642.1, SFT69661.1, SFT69676.1, SFT69702.1, SFT69722.1, SFT69737.1, SFT69751.1, SFT69769.1, SFT69790.1, SFT69811.1, SFT69829.1, SFT69851.1, SFT69871.1, SFT69904.1, SFT69926.1
Mixed, incl. Polysaccharide biosynthetic process, and Polyketide sugar unit biosynthesis: SFT36709.1, SFT69351.1, SFT69427.1, SFT69455.1, SFT69468.1, SFT69479.1, SFT69496.1, SFT69511.1, SFT69521.1, SFT69541.1, SFT69559.1, SFT69577.1, SFT69587.1, SFT69606.1, SFT69626.1, SFT69642.1, SFT69661.1, SFT69676.1, SFT69702.1, SFT69722.1, SFT69737.1, SFT69751.1, SFT69769.1, SFT69790.1, SFT69811.1, SFT69829.1, SFT69851.1, SFT69871.1, SFT69904.1, SFT69926.1
Mixed, incl. Polysaccharide biosynthetic process, and Polyketide sugar unit biosynthesis: SFT36709.1, SFT69351.1, SFT69427.1, SFT69455.1, SFT69468.1, SFT69479.1, SFT69496.1, SFT69511.1, SFT69521.1, SFT69541.1, SFT69559.1, SFT69577.1, SFT69587.1, SFT69606.1, SFT69626.1, SFT69642.1, SFT69661.1, SFT69676.1, SFT69702.1, SFT69722.1, SFT69737.1, SFT69751.1, SFT69769.1, SFT69790.1
Mixed, incl. O-Antigen nucleotide sugar biosynthesis, and Glycosyl transferase family 2: SFT69455.1, SFT69468.1, SFT69479.1, SFT69496.1, SFT69511.1, SFT69559.1, SFT69577.1, SFT69587.1, SFT69606.1, SFT69626.1, SFT69642.1, SFT69661.1, SFT69676.1, SFT69702.1, SFT69722.1, SFT69737.1, SFT69751.1, SFT69769.1
Mixed, incl. Polyketide sugar unit biosynthesis, and Glycosyl transferase family 2: SFT69511.1, SFT69559.1, SFT69577.1, SFT69587.1, SFT69606.1, SFT69626.1, SFT69642.1, SFT69702.1, SFT69722.1, SFT69737.1, SFT69751.1, SFT69769.1
Polyketide sugar unit biosynthesis, and dTDP-rhamnose metabolic process: SFT69626.1, SFT69702.1, SFT69722.1, SFT69737.1, SFT69751.1, SFT69769.1
Mixed, incl. Uncharacterized ACR, COG1430, and Peptidase family M28: SFT46385.1, SFT46407.1, SFT46422.1, SFT46444.1, SFT46466.1, SFT46484.1
Extracellular polysaccharide metabolic process, and Transposase activity: SFT36990.1, SFT69320.1, SFT69368.1, SFT69386.1, SFT69411.1
Mixed, incl. Sulfur metabolism, and Inorganic anion transmembrane transporter activity: SFT43896.1, SFT51823.1, SFT51839.1, SFT51868.1, cysQ, SFT57072.1, SFT59602.1, SFT59619.1, SFT59633.1, SFT59649.1, SFT59661.1, SFT59673.1, SFT59685.1, SFT60641.1, SFT74391.1, SFT74403.1, SFT75009.1, cysQ-2, SFT88957.1, SFT88970.1, SFT89015.1, SFT89029.1, SFT89041.1, SFT89051.1
Mixed, incl. Inorganic anion transmembrane transporter activity, and Chromophore: SFT43896.1, SFT59602.1, SFT59619.1, SFT59633.1, SFT59649.1, SFT59661.1, SFT59673.1, SFT59685.1, SFT60641.1, SFT74391.1, SFT74403.1, SFT75009.1
Mixed, incl. Helix_turn_helix, Arsenical Resistance Operon Repressor, and Glyceraldehyde 3-phosphate dehydrogenase, C-terminal domain: SFT59602.1, SFT59619.1, SFT59633.1, SFT59649.1, SFT59661.1
Mixed, incl. Chromophore, and Nitrotoluene degradation: SFT43896.1, SFT60641.1, SFT74391.1, SFT74403.1, SFT75009.1
Mixed, incl. Sulfate adenylyltransferase complex (ATP), and Phosphatidylinositol metabolic process: SFT51823.1, SFT51839.1, SFT51868.1, cysQ, SFT57072.1, cysQ-2, SFT88957.1, SFT88970.1, SFT89015.1, SFT89029.1, SFT89041.1, SFT89051.1
Sulfate adenylyltransferase complex (ATP), and Phosphatidylinositol metabolic process: cysQ-2, SFT88957.1, SFT89015.1, SFT89029.1, SFT89041.1
Peptidase family M3, and tryptophan-tRNA ligase activity: SFT50346.1, trpS, SFT73657.1, SFT73668.1, SFT73679.1
Mostly uncharacterized, incl. Peptidase family S49, and NADP biosynthetic process: SFT36726.1, SFT36746.1, SFT36762.1, SFT48241.1, SFT48259.1, SFT48273.1, SFT48288.1, SFT49637.1, SFT49650.1, SFT49672.1, prmB, SFT49721.1, SFT49740.1, SFT49755.1, SFT49776.1, SFT52235.1, SFT52248.1, SFT52264.1, SFT52306.1, SFT52322.1, SFT52339.1, SFT52383.1, trmA
Mostly uncharacterized, incl. Peptidase family S49, and NADP biosynthetic process: SFT36726.1, SFT36746.1, SFT36762.1, SFT49637.1, SFT49650.1, SFT49672.1, prmB, SFT49721.1, SFT49740.1, SFT49755.1, SFT49776.1, trmA
Mixed, incl. NADP biosynthetic process, and Peptidyl-glutamine methylation: SFT49637.1, SFT49650.1, SFT49672.1, prmB, SFT49721.1
Mixed, incl. Transglycosylase SLT domain, and Starch and sucrose metabolism: SFT52235.1, SFT52248.1, SFT52264.1, SFT52306.1, SFT52322.1, SFT52339.1, SFT52383.1
Translocation, and SRP54-type protein, helical bundle domain: SFT37908.1, ffh, secB, ftsY, secF, secD, yajC, yidC, secA, secE
SRP54-type protein, helical bundle domain, and Protein-transporting ATPase activity: SFT37908.1, ffh, ftsY, yidC, secE
Signaling, and Flagellar rotation: SFT34789.1, SFT35364.1, SFT35376.1, SFT35404.1, cheB, SFT35462.1, SFT35477.1, SFT37583.1, SFT38509.1, SFT38721.1, SFT39306.1, SFT39924.1, SFT39957.1, SFT40028.1, SFT40104.1, SFT40921.1, SFT41951.1, SFT42056.1, SFT44463.1, SFT47403.1, SFT49405.1, SFT50674.1, SFT50686.1, SFT50701.1, SFT50966.1, SFT57153.1, SFT60073.1, SFT60417.1, SFT60622.1, SFT60658.1, SFT60812.1, SFT62012.1, SFT64460.1, SFT64477.1, SFT65434.1, SFT67093.1, SFT67779.1, SFT70072.1, SFT70310.1, SFT71064.1, SFT73271.1, SFT73620.1, SFT73832.1, SFT74134.1, SFT74420.1, SFT74492.1, SFT77453.1, SFT78440.1, SFT83003.1, SFT83432.1, SFT84319.1, SFT84528.1, SFT86070.1, SFT87469.1, SFT88138.1, SFT88213.1, SFT88222.1
Diguanylate cyclase, and His Kinase A (phosphoacceptor) domain: SFT37583.1, SFT38509.1, SFT38721.1, SFT39306.1, SFT39957.1, SFT40028.1, SFT40104.1, SFT40921.1, SFT41951.1, SFT42056.1, SFT47403.1, SFT49405.1, SFT50966.1, SFT57153.1, SFT60073.1, SFT60417.1, SFT60658.1, SFT60812.1, SFT62012.1, SFT64460.1, SFT64477.1, SFT67779.1, SFT70310.1, SFT71064.1, SFT73271.1, SFT73620.1, SFT73832.1, SFT74134.1, SFT74420.1, SFT74492.1, SFT77453.1, SFT78440.1, SFT83003.1, SFT83432.1, SFT84319.1, SFT84528.1, SFT87469.1, SFT88138.1, SFT88213.1, SFT88222.1
Diguanylate cyclase, and Diguanylate cyclase, GGDEF domain: SFT37583.1, SFT38509.1, SFT39306.1, SFT39957.1, SFT40028.1, SFT40104.1, SFT40921.1, SFT41951.1, SFT47403.1, SFT50966.1, SFT57153.1, SFT60073.1, SFT60417.1, SFT60658.1, SFT62012.1, SFT64460.1, SFT64477.1, SFT67779.1, SFT70310.1, SFT71064.1, SFT73271.1, SFT73620.1, SFT73832.1, SFT74134.1, SFT74420.1, SFT74492.1, SFT77453.1, SFT78440.1, SFT83003.1, SFT83432.1, SFT84319.1, SFT84528.1, SFT88138.1, SFT88213.1, SFT88222.1
Putative diguanylate phosphodiesterase, and PAS domain: SFT37583.1, SFT39306.1, SFT39957.1, SFT40028.1, SFT40104.1, SFT40921.1, SFT41951.1, SFT47403.1, SFT50966.1, SFT57153.1, SFT60073.1, SFT60417.1, SFT60658.1, SFT62012.1, SFT67779.1, SFT70310.1, SFT71064.1, SFT73271.1, SFT73620.1, SFT73832.1, SFT74420.1, SFT74492.1, SFT78440.1, SFT83003.1, SFT83432.1, SFT84319.1, SFT84528.1, SFT88138.1, SFT88213.1, SFT88222.1
PAS domain, and Diguanylate cyclase, GGDEF domain: SFT37583.1, SFT39957.1, SFT40104.1, SFT40921.1, SFT41951.1, SFT47403.1, SFT50966.1, SFT57153.1, SFT60073.1, SFT60417.1, SFT60658.1, SFT62012.1, SFT67779.1, SFT70310.1, SFT71064.1, SFT73271.1, SFT73620.1, SFT73832.1, SFT74420.1, SFT74492.1, SFT78440.1, SFT83432.1, SFT88138.1, SFT88213.1, SFT88222.1
Motif C-terminal to PAS motifs (likely to contribute to PAS structural domain), and Diguanylate cyclase, GGDEF domain: SFT37583.1, SFT40104.1, SFT40921.1, SFT41951.1, SFT47403.1, SFT50966.1, SFT60073.1, SFT60417.1, SFT60658.1, SFT67779.1, SFT70310.1, SFT73620.1, SFT73832.1, SFT74420.1, SFT74492.1, SFT78440.1, SFT83432.1, SFT88138.1, SFT88213.1, SFT88222.1
Motif C-terminal to PAS motifs (likely to contribute to PAS structural domain), and Two component signalling adaptor domain: SFT37583.1, SFT41951.1, SFT47403.1, SFT50966.1, SFT60073.1, SFT60417.1, SFT70310.1, SFT73832.1, SFT74420.1, SFT78440.1, SFT88138.1, SFT88213.1, SFT88222.1
His Kinase A (phosphoacceptor) domain, and Two component signalling adaptor domain: SFT41951.1, SFT50966.1, SFT60073.1, SFT70310.1, SFT78440.1, SFT88138.1, SFT88222.1
Taxis: SFT34789.1, SFT35364.1, SFT35376.1, SFT35404.1, cheB, SFT35462.1, SFT35477.1, SFT65434.1, SFT67093.1, SFT70072.1, SFT86070.1
Two component signalling adaptor domain, and carboxyl-O-methyltransferase activity: SFT34789.1, SFT35404.1, cheB, SFT35477.1, SFT65434.1
Transcriptional regulatory protein, C terminal, and Histidine kinase-like ATPases: SFT50770.1, SFT52666.1, SFT57113.1, SFT57124.1, SFT59404.1, SFT59418.1, SFT60923.1, SFT70297.1
Cell-substrate adhesion, and Diguanylate cyclase, GGDEF domain: SFT50272.1, SFT51110.1, SFT60400.1, SFT70198.1, SFT74744.1
Helix_turn_helix, Lux Regulon: SFT45469.1, SFT60086.1, SFT66837.1, SFT67319.1, SFT67344.1
Bacterial regulatory protein, Fis family, and Helix_turn_helix, Lux Regulon: SFT86244.1, SFT86263.1, SFT86282.1, SFT86297.1, SFT86316.1
Aminoacyl-tRNA biosynthesis: ileS, leuS, glnS, pheS, pheT, asnS, metG, lysS, proS, gltX, tyrS, gluQ, SFT64388.1, SFT79073.1, argS, SFT87194.1, SFT87206.1
Flagellar assembly: SFT34803.1, SFT34818.1, SFT34834.1, SFT34850.1, SFT34858.1, SFT34871.1, flgH, flgI, SFT34916.1, SFT34931.1, SFT34942.1, SFT34959.1, SFT35017.1, SFT35034.1, flhA, SFT35324.1, SFT35338.1, fliA, SFT35446.1, SFT35492.1, SFT53241.1, SFT59577.1, SFT59746.1, SFT59759.1, flhB, SFT85987.1, fliQ, fliP, SFT86036.1, SFT86053.1, SFT86086.1, SFT86103.1, SFT86117.1, SFT86134.1, SFT86154.1, SFT86172.1, SFT86186.1, fliE, SFT88148.1, SFT88160.1, SFT88165.1
Flagellar assembly: SFT34803.1, SFT34818.1, SFT34834.1, SFT34850.1, SFT34858.1, SFT34871.1, flgH, flgI, SFT34916.1, SFT34931.1, SFT34942.1, SFT34959.1, SFT35017.1, SFT35034.1, flhA, fliA, SFT59746.1, SFT59759.1, flhB, SFT85987.1, fliQ, fliP, SFT86036.1, SFT86053.1, SFT86086.1, SFT86103.1, SFT86117.1, SFT86134.1, SFT86154.1, SFT86172.1, SFT86186.1, fliE, SFT88148.1, SFT88160.1, SFT88165.1
